# Purine metabolism - Candidatus Izimoplasma sp. HR1
KEGG pathway mbj00230
Organism: Candidatus Izimoplasma sp. HR1 (Prokaryotes > Bacteria > Mycoplasmatota > Izemoplasma)
Genes are placed on KEGG's reference pathway by orthology. The organism may not use every step.
Class: Metabolism > Nucleotide metabolism

De novo purine biosynthesis, PRPP + glutamine => IMP (module M00048, complete in this genome)
Step 1: 5-Phospho-alpha-D-ribose 1-diphosphate + L-Glutamine => 5-Phosphoribosylamine. 5-Phosphoribosylamine + Diphosphate + L-Glutamate <=> L-Glutamine + 5-Phospho-alpha-D-ribose 1-diphosphate + H2O (R01072, EC 2.4.2.14). Catalysed by amidophosphoribosyltransferase: purF (KQ51_00273).
Step 2: 5-Phosphoribosylamine => 5'-Phosphoribosylglycinamide. ATP + 5-Phosphoribosylamine + Glycine <=> ADP + Orthophosphate + 5'-Phosphoribosylglycinamide (R04144, EC 6.3.4.13). Catalysed by phosphoribosylamine---glycine ligase: purD_1 (KQ51_00269).
Step 3: 5'-Phosphoribosylglycinamide => 5'-Phosphoribosyl-N-formylglycinamide. 10-Formyltetrahydrofolate + 5'-Phosphoribosylglycinamide <=> Tetrahydrofolate + 5'-Phosphoribosyl-N-formylglycinamide (R04325, EC 2.1.2.2). Catalysed by phosphoribosylglycinamide formyltransferase 1: purN (KQ51_00271).
Step 4: 5'-Phosphoribosyl-N-formylglycinamide => 2-(Formamido)-N1-(5'-phosphoribosyl)acetamidine. ATP + 5'-Phosphoribosyl-N-formylglycinamide + L-Glutamine + H2O <=> ADP + Orthophosphate + 2-(Formamido)-N1-(5'-phosphoribosyl)acetamidine + L-Glutamate (R04463, EC 6.3.5.3). Catalysed by phosphoribosylformylglycinamidine synthase: purL (KQ51_00275).
Step 5: 2-(Formamido)-N1-(5'-phosphoribosyl)acetamidine => Aminoimidazole ribotide. ATP + 2-(Formamido)-N1-(5'-phosphoribosyl)acetamidine <=> ADP + Orthophosphate + Aminoimidazole ribotide (R04208, EC 6.3.3.1). Catalysed by phosphoribosylformylglycinamidine cyclo-ligase: purM (KQ51_00272).
Step 6: Aminoimidazole ribotide => 5-Carboxyamino-1-(5-phospho-D-ribosyl)imidazole. ATP + Aminoimidazole ribotide + HCO3- <=> ADP + Orthophosphate + 5-Carboxyamino-1-(5-phospho-D-ribosyl)imidazole (R07404, EC 6.3.4.18). Catalysed by 5-(carboxyamino)imidazole ribonucleotide synthase: purK (KQ51_00276).
Step 7: 5-Carboxyamino-1-(5-phospho-D-ribosyl)imidazole <=> 1-(5-Phospho-D-ribosyl)-5-amino-4-imidazolecarboxylate (R07405, EC 5.4.99.18). Catalysed by 5-(carboxyamino)imidazole ribonucleotide mutase: purE (KQ51_00277).
Step 8: 1-(5-Phospho-D-ribosyl)-5-amino-4-imidazolecarboxylate <=> 1-(5'-Phosphoribosyl)-5-amino-4-(N-succinocarboxamide)-imidazole. ATP + 1-(5-Phospho-D-ribosyl)-5-amino-4-imidazolecarboxylate + L-Aspartate <=> ADP + Orthophosphate + 1-(5'-Phosphoribosyl)-5-amino-4-(N-succinocarboxamide)-imidazole (R04591, EC 6.3.2.6). Catalysed by phosphoribosylaminoimidazole-succinocarboxamide synthase: purC (KQ51_00274).
Step 9: 1-(5'-Phosphoribosyl)-5-amino-4-(N-succinocarboxamide)-imidazole <=> 1-(5'-Phosphoribosyl)-5-amino-4-imidazolecarboxamide. 1-(5'-Phosphoribosyl)-5-amino-4-(N-succinocarboxamide)-imidazole <=> Fumarate + 1-(5'-Phosphoribosyl)-5-amino-4-imidazolecarboxamide (R04559, EC 4.3.2.2). Catalysed by adenylosuccinate lyase: purB (KQ51_00413).
Step 10: 1-(5'-Phosphoribosyl)-5-amino-4-imidazolecarboxamide => 1-(5'-Phosphoribosyl)-5-formamido-4-imidazolecarboxamide. 10-Formyltetrahydrofolate + 1-(5'-Phosphoribosyl)-5-amino-4-imidazolecarboxamide <=> Tetrahydrofolate + 1-(5'-Phosphoribosyl)-5-formamido-4-imidazolecarboxamide (R04560, EC 2.1.2.3). Catalysed by phosphoribosylaminoimidazolecarboxamide formyltransferase / IMP cyclohydrolase: purH (KQ51_00270).
Step 11: 1-(5'-Phosphoribosyl)-5-formamido-4-imidazolecarboxamide <=> IMP. IMP + H2O <=> 1-(5'-Phosphoribosyl)-5-formamido-4-imidazolecarboxamide (R01127, EC 3.5.4.10). Catalysed by phosphoribosylaminoimidazolecarboxamide formyltransferase / IMP cyclohydrolase: purH.

Guanine ribonucleotide biosynthesis, IMP => GDP,GTP (module M00050, partly present)
Step 1: IMP => Xanthosine 5'-phosphate. IMP + NAD+ + H2O <=> Xanthosine 5'-phosphate + NADH + H+ (R01130, EC 1.1.1.205). Catalysed by IMP dehydrogenase: guaB (KQ51_00278).
Step 2: Xanthosine 5'-phosphate => GMP. ATP + Xanthosine 5'-phosphate + Ammonia <=> AMP + Diphosphate + GMP (R01230, EC 6.3.5.2). Catalysed by GMP synthase (glutamine-hydrolysing): guaA (KQ51_00268). Alternatively: ATP + Xanthosine 5'-phosphate + L-Glutamine + H2O <=> AMP + Diphosphate + GMP + L-Glutamate (R01231, EC 6.3.5.2). Catalysed by GMP synthase (glutamine-hydrolysing): guaA.
Step 3: GMP <=> GDP. ATP + GMP <=> ADP + GDP (R00332, EC 2.7.4.8). Catalysed by guanylate kinase: gmk_1 (KQ51_01738), gmk_2 (KQ51_01833).
Step 4: GDP <=> GTP. Reaction R00330. No gene is listed for this step.

Adenine ribonucleotide biosynthesis, IMP => ADP,ATP (module M00049, partly present)
Step 1: IMP => N6-(1,2-Dicarboxyethyl)-AMP. GTP + IMP + L-Aspartate <=> GDP + Orthophosphate + N6-(1,2-Dicarboxyethyl)-AMP (R01135, EC 6.3.4.4). Catalysed by adenylosuccinate synthase: purA (KQ51_00398).
Step 2: N6-(1,2-Dicarboxyethyl)-AMP => AMP. N6-(1,2-Dicarboxyethyl)-AMP <=> Fumarate + AMP (R01083, EC 4.3.2.2). Catalysed by adenylosuccinate lyase: purB.
Step 3: AMP <=> ADP. ATP + AMP <=> 2 ADP (R00127, EC 2.7.4.3). Catalysed by adenylate kinase: adk (KQ51_00209).
Step 4: ADP <=> ATP. Reaction R00331. No gene is listed for this step.

Guanine ribonucleotide degradation, GMP => Urate (module M00959, partly present)
Step 1: GMP => Guanosine. GMP + H2O <=> Guanosine + Orthophosphate (R01227, EC 3.1.3.5). Catalysed by 5'/3'-nucleotidase: surE (KQ51_00265); 5'-nucleotidase / UDP-sugar diphosphatase: yhcR (KQ51_01003).
Step 2: Guanosine <=> Guanine. Guanosine + Orthophosphate <=> Guanine + alpha-D-Ribose 1-phosphate (R02147, EC 2.4.2.1). Catalysed by purine-nucleoside phosphorylase: punA (KQ51_00919); purine-nucleoside phosphorylase: deoD_2 (KQ51_01272).
Step 3: Guanine => Xanthine. Reaction R01676. No gene is listed for this step.
Step 4: Xanthine => Urate. Reaction R02103 or R02107. No gene is listed for this step.

Further reactions
* IMP => Inosine. IMP + H2O <=> Inosine + Orthophosphate (R01126, EC 3.1.3.5). Catalysed by 5'/3'-nucleotidase: surE; 5'-nucleotidase / UDP-sugar diphosphatase: yhcR.
* AMP => Adenosine. AMP + H2O <=> Adenosine + Orthophosphate (R00183, EC 3.1.3.5). Catalysed by 5'/3'-nucleotidase: surE; 5'-nucleotidase / UDP-sugar diphosphatase: yhcR.
* Inosine <=> Hypoxanthine. Inosine + Orthophosphate <=> Hypoxanthine + alpha-D-Ribose 1-phosphate (R01863, EC 2.4.2.1). Catalysed by purine-nucleoside phosphorylase: punA; purine-nucleoside phosphorylase: deoD_2.
* D-Ribose 5-phosphate => 5-Phospho-alpha-D-ribose 1-diphosphate. ATP + D-Ribose 5-phosphate <=> AMP + 5-Phospho-alpha-D-ribose 1-diphosphate (R01049, EC 2.7.6.1). Catalysed by ribose-phosphate pyrophosphokinase: prs (KQ51_00372).
* 1-(5'-Phosphoribosyl)-5-amino-4-imidazolecarboxamide <=> 5-Amino-4-imidazolecarboxyamide. 1-(5'-Phosphoribosyl)-5-amino-4-imidazolecarboxamide + Diphosphate <=> 5-Amino-4-imidazolecarboxyamide + 5-Phospho-alpha-D-ribose 1-diphosphate (R04378, EC 2.4.2.7). Catalysed by adenine phosphoribosyltransferase: apt (KQ51_01145).
* Hypoxanthine => IMP. IMP + Diphosphate <=> Hypoxanthine + 5-Phospho-alpha-D-ribose 1-diphosphate (R01132, EC 2.4.2.8). Catalysed by hypoxanthine phosphoribosyltransferase: hpt (KQ51_00334).
* Adenine <=> Deoxyadenosine. Deoxyadenosine + Orthophosphate <=> Adenine + 2-Deoxy-D-ribose 1-phosphate (R02557, EC 2.4.2.1). Catalysed by purine-nucleoside phosphorylase: punA; purine-nucleoside phosphorylase: deoD_2.
* dAMP <=> dADP. ATP + dAMP <=> ADP + dADP (R01547, EC 2.7.4.3). Catalysed by adenylate kinase: adk.
* dAMP <=> Deoxyadenosine. dAMP + H2O <=> Deoxyadenosine + Orthophosphate (R02088, EC 3.1.3.5). Catalysed by 5'/3'-nucleotidase: surE; 5'-nucleotidase / UDP-sugar diphosphatase: yhcR.
* Deoxyinosine <=> Hypoxanthine. Deoxyinosine + Orthophosphate <=> Hypoxanthine + 2-Deoxy-D-ribose 1-phosphate (R02748, EC 2.4.2.1). Catalysed by purine-nucleoside phosphorylase: punA; purine-nucleoside phosphorylase: deoD_2.
* AMP <=> Adenine. AMP + Diphosphate <=> Adenine + 5-Phospho-alpha-D-ribose 1-diphosphate (R00190, EC 2.4.2.7). Catalysed by adenine phosphoribosyltransferase: apt.
* Adenosine <=> Adenine. Adenosine + Orthophosphate <=> Adenine + alpha-D-Ribose 1-phosphate (R01561, EC 2.4.2.1). Catalysed by purine-nucleoside phosphorylase: punA; purine-nucleoside phosphorylase: deoD_2.
* Xanthine => Xanthosine 5'-phosphate. Xanthosine 5'-phosphate + Diphosphate <=> Xanthine + 5-Phospho-alpha-D-ribose 1-diphosphate (R02142, EC 2.4.2.8). Catalysed by hypoxanthine phosphoribosyltransferase: hpt.
* Xanthosine 5'-phosphate => Xanthosine. Xanthosine 5'-phosphate + H2O <=> Xanthosine + Orthophosphate (R02719, EC 3.1.3.5). Catalysed by 5'/3'-nucleotidase: surE; 5'-nucleotidase / UDP-sugar diphosphatase: yhcR.
* Xanthosine <=> Xanthine. Xanthosine + Orthophosphate <=> Xanthine + alpha-D-Ribose 1-phosphate (R02297, EC 2.4.2.1). Catalysed by purine-nucleoside phosphorylase: punA; purine-nucleoside phosphorylase: deoD_2.
* Carbamoyl phosphate => HCO3- + Ammonia. ATP + Ammonia + HCO3- <=> ADP + Carbamoyl phosphate + H2O (R00150, EC 2.7.2.2). Catalysed by carbamate kinase: arcC1 (KQ51_00237).
* ADP => dADP. dADP + Thioredoxin disulfide + H2O <=> Thioredoxin + ADP (R02017, EC 1.17.4.1). Catalysed by ribonucleoside-diphosphate reductase alpha chain: nrdZ (KQ51_00424).
* ATP => dATP. ATP + Formate <=> dATP + CO2 + H2O (R11634, EC 1.1.98.6). Catalysed by ribonucleoside-triphosphate reductase (formate): KQ51_00120.
* Guanine => GMP. GMP + Diphosphate <=> Guanine + 5-Phospho-alpha-D-ribose 1-diphosphate (R01229, EC 2.4.2.8). Catalysed by hypoxanthine phosphoribosyltransferase: hpt.
* GDP => dGDP. dGDP + Thioredoxin disulfide + H2O <=> GDP + Thioredoxin (R02019, EC 1.17.4.1). Catalysed by ribonucleoside-diphosphate reductase alpha chain: nrdZ.
* dGTP => dGMP. dGTP + H2O <=> dGMP + Diphosphate (R01855, EC 3.6.1.-). Catalysed by XTP/dITP diphosphohydrolase: KQ51_01469.
* dGMP <=> Deoxyguanosine. dGMP + H2O <=> Deoxyguanosine + Orthophosphate (R01968, EC 3.1.3.5). Catalysed by 5'/3'-nucleotidase: surE; 5'-nucleotidase / UDP-sugar diphosphatase: yhcR.
* dGMP <=> dGDP. ATP + dGMP <=> ADP + dGDP (R02090, EC 2.7.4.8). Catalysed by guanylate kinase: gmk_1, gmk_2.
* N6-Succino-2-amino-2'-deoxyadenylate => dZMP. N6-Succino-2-amino-2'-deoxyadenylate <=> dZMP + Fumarate (R12851, EC 4.3.2.2). Catalysed by adenylosuccinate lyase: purB.
* dZMP => dZDP. dZMP + ATP <=> dZDP + ADP (R12852, EC 2.7.4.8). Catalysed by guanylate kinase: gmk_1, gmk_2.
* Deoxyguanosine <=> Guanine. Deoxyguanosine + Orthophosphate <=> Guanine + 2-Deoxy-D-ribose 1-phosphate (R01969, EC 2.4.2.1). Catalysed by purine-nucleoside phosphorylase: punA; purine-nucleoside phosphorylase: deoD_2.
* GTP => Guanosine 3'-diphosphate 5'-triphosphate. ATP + GTP <=> AMP + Guanosine 3'-diphosphate 5'-triphosphate (R00429, EC 2.7.6.5). Catalysed by GTP diphosphokinase / guanosine-3',5'-bis(diphosphate) 3'-diphosphatase: relA (KQ51_01146).
* Guanosine 3',5'-bis(diphosphate) <=> GDP. Guanosine 3',5'-bis(diphosphate) + H2O <=> GDP + Diphosphate (R00336, EC 3.1.7.2). Catalysed by GTP diphosphokinase / guanosine-3',5'-bis(diphosphate) 3'-diphosphatase: relA.
* GTP => dGTP. GTP + Formate <=> dGTP + CO2 + H2O (R11633, EC 1.1.98.6). Catalysed by ribonucleoside-triphosphate reductase (formate): KQ51_00120.
* ITP => IMP. ITP + H2O <=> IMP + Diphosphate (R00720, EC 3.6.1.66). Catalysed by XTP/dITP diphosphohydrolase: KQ51_01469.
* ADP-ribose => D-Ribose 5-phosphate. ADP-ribose + H2O <=> AMP + D-Ribose 5-phosphate (R01054, EC 3.6.1.13, 3.6.1.-). Catalysed by ADP-ribose diphosphatase: nudF (KQ51_00673).
* alpha-D-Ribose 1-phosphate <=> D-Ribose 5-phosphate (R01057, EC 5.4.2.2, 5.4.2.7). Catalysed by phosphoglucomutase: pgcA (KQ51_00922); phosphopentomutase: deoB_1 (KQ51_01246), deoB_2 (KQ51_01526).
* XTP => Xanthosine 5'-phosphate. XTP + H2O <=> Xanthosine 5'-phosphate + Diphosphate (R02720, EC 3.6.1.66). Catalysed by XTP/dITP diphosphohydrolase: KQ51_01469.
* dITP => 2'-Deoxyinosine 5'-phosphate. dITP + H2O <=> 2'-Deoxyinosine 5'-phosphate + Diphosphate (R03531, EC 3.6.1.66). Catalysed by XTP/dITP diphosphohydrolase: KQ51_01469.
* 2',3'-Cyclic AMP => 3'-AMP. 2',3'-Cyclic AMP + H2O <=> 3'-AMP (R03537, EC 3.1.4.16). Catalysed by 2',3'-cyclic-nucleotide 2'-phosphodiesterase / 3'-nucleotidase: cpdB (KQ51_01014); 2',3'-cyclic-nucleotide 2'-phosphodiesterase: KQ51_01598.
* 3'-AMP => Adenosine. 3'-AMP + H2O <=> Adenosine + Orthophosphate (R01562, EC 3.1.3.6). Catalysed by 2',3'-cyclic-nucleotide 2'-phosphodiesterase / 3'-nucleotidase: cpdB; 5'/3'-nucleotidase: surE.
* 2',3'-Cyclic GMP => Guanosine 3'-phosphate. 2',3'-Cyclic GMP + H2O <=> Guanosine 3'-phosphate (R05135, EC 3.1.4.16). Catalysed by 2',3'-cyclic-nucleotide 2'-phosphodiesterase / 3'-nucleotidase: cpdB; 2',3'-cyclic-nucleotide 2'-phosphodiesterase: KQ51_01598.
* Guanosine 3'-phosphate => Guanosine. Guanosine 3'-phosphate + H2O <=> Guanosine + Orthophosphate (R02148, EC 3.1.3.6). Catalysed by 2',3'-cyclic-nucleotide 2'-phosphodiesterase / 3'-nucleotidase: cpdB; 5'/3'-nucleotidase: surE.

Modules complete in this genome
* De novo purine biosynthesis, PRPP + glutamine => IMP (M00048)
* PRPP biosynthesis, ribose-5P => PRPP (M00005)
